# Redox homeostasis > thiol-based redox regulation > thioredoxin reductase activities > ferredoxin-dependent thioredoxin reductase (FTR) complex

Organism: Digitaria exilis
Source: MapMan bin assignment (PLAZA 5.0)

Redox homeostasis > thiol-based redox regulation > thioredoxin reductase activities > ferredoxin-dependent thioredoxin reductase (FTR) complex > subunit alpha (2):
- Dexi1B01G0020050
- Dexi6A01G0014240

Redox homeostasis > thiol-based redox regulation > thioredoxin reductase activities > ferredoxin-dependent thioredoxin reductase (FTR) complex > subunit beta (2):
Dexi4A01G0007260, Dexi4B01G0007590

Identifier: 10.4.1.2
Parent bin: Redox homeostasis > thiol-based redox regulation > thioredoxin reductase activities
Child terms with annotated genes: Redox homeostasis > thiol-based redox regulation > thioredoxin reductase activities > ferredoxin-dependent thioredoxin reductase (FTR) complex > subunit alpha (2); Redox homeostasis > thiol-based redox regulation > thioredoxin reductase activities > ferredoxin-dependent thioredoxin reductase (FTR) complex > subunit beta (2)
